Tyrosine, Tryptophan, and Phenylalanine Metabolism in Vibrio natriegens NBRC 15636 = ATCC 14048 = DSM 759
Subsystem of modelBC (27410/27410-2020-group-project-group-7_vibrio-natriegens), a genome-scale metabolic model of Vibrio natriegens NBRC 15636 = ATCC 14048 = DSM 759. It holds 22 reactions and 28 genes.
The model file names no subsystems; reactions are grouped by the subsystem or pathway that their identifiers have in BiGG, VMH, KEGG or MetaCyc, so a group may be only a fragment of its pathway.

reaction | equation | compartment | EC | gene rule | PMID
3-deoxy-D-arabino-heptulosonate 7-phosphate synthetase | D-Erythrose 4-phosphate + H2O + Phosphoenolpyruvate -> 2-Dehydro-3-deoxy-D-arabino-heptonate 7-phosphate + Phosphate | cytosol | 2.5.1.54 | WP_014233807.1 or WP_020333311.1 or WP_020335936.1 | -
3-dehydroquinate synthase | 2-Dehydro-3-deoxy-D-arabino-heptonate 7-phosphate -> 3-Dehydroquinate + Phosphate | cytosol | 4.2.3.4 | WP_020334612.1 | -
3-dehydroquinate dehydratase, irreversible | 3-Dehydroquinate -> 3-Dehydroshikimate + H2O | cytosol | 4.2.1.10 | WP_014233259.1 or WP_020334239.1 | -
Shikimate dehydrogenase | 3-Dehydroshikimate + H+ + NADPH <-> NADP+ + Shikimate | cytosol | 1.1.1.282 | WP_020333538.1 | -
Shikimate kinase | ATP + Shikimate -> ADP + H+ + Shikimate 5-phosphate | cytosol | 2.7.1.71 | WP_014233147.1 | -
3-phosphoshikimate 1-carboxyvinyltransferase | Phosphoenolpyruvate + Shikimate 5-phosphate <-> 5-O-(1-Carboxyvinyl)-3-phosphoshikimate + Phosphate | cytosol | 2.5.1.19 | WP_014231325.1 | -
Chorismate synthase | 5-O-(1-Carboxyvinyl)-3-phosphoshikimate -> Chorismate + Phosphate | cytosol | 4.2.3.5 | WP_014232622.1 | -
Anthranilate synthase | Chorismate + L-Glutamine -> Anthranilate + L-Glutamate + H+ + Pyruvate | cytosol | 4.1.3.27 | WP_014233193.1 or WP_020334221.1 or WP_020335571.1 or (WP_020335570.1 and WP_020335571.1) | -
Anthranilate phosphoribosyltransferase | Anthranilate + 5-Phospho-alpha-D-ribose 1-diphosphate -> Diphosphate + N-(5-Phospho-D-ribosyl)anthranilate | cytosol | 2.4.2.18 | WP_020334956.1 or WP_020335571.1 | -
Phosphoribosylanthranilate isomerase (irreversible) | N-(5-Phospho-D-ribosyl)anthranilate -> 1-(2-Carboxyphenylamino)-1-deoxy-D-ribulose 5-phosphate | cytosol | 5.3.1.24 | WP_020335572.1 | -
Indole-3-glycerol-phosphate synthase | 1-(2-Carboxyphenylamino)-1-deoxy-D-ribulose 5-phosphate + H+ -> C'-(3-Indolyl)-glycerol 3-phosphate + CO2 + H2O | cytosol | 4.1.1.48 | WP_020335572.1 | -
Tryptophan synthase (indoleglycerol phosphate) | C'-(3-Indolyl)-glycerol 3-phosphate + L-Serine -> Glyceraldehyde 3-phosphate + H2O + L-Tryptophan | cytosol | 4.2.1.20 | WP_020335269.1 or (WP_014232411.1 and WP_020335573.1) | -
Tryptophanase (L-tryptophan) | H2O + L-Tryptophan <-> Indole + Ammonium + Pyruvate | cytosol | 4.1.99.1 | WP_020333497.1 | -
Tryptophan synthase (indole) | Indole + L-Serine -> H2O + L-Tryptophan | cytosol | 4.2.1.20 | WP_020335269.1 or (WP_014232411.1 and WP_020335573.1) | -
Tryptophan synthase (indoleglycerol phosphate) | C'-(3-Indolyl)-glycerol 3-phosphate -> Glyceraldehyde 3-phosphate + Indole | cytosol | 4.2.1.20 | WP_020335269.1 or (WP_014232411.1 and WP_020335573.1) | -
Phenylalanine transaminase | 2-Oxoglutarate + L-Phenylalanine <-> L-Glutamate + Phenylpyruvate | cytosol | 2.6.1.9 | WP_014232358.1 or WP_020335346.1 or WP_024372629.1 or WP_024372863.1 or WP_031334744.1 | -
Tyrosine transaminase | 2-Oxoglutarate + L-Tyrosine <-> 3-(4-Hydroxyphenyl)pyruvate + L-Glutamate | cytosol | 2.6.1.1, 2.6.1.5, 2.6.1.57 | WP_014232358.1 or WP_024372863.1 or WP_031334744.1 | -
Indolepyruvate ferredoxin oxidoreductase (hydroxyphenylpyvurate) | 3-(4-Hydroxyphenyl)pyruvate + CoA + Ferredoxin (oxidized form 4:2) <-> CO2 + H+ + 4 Hydroxyphenylacetyl CoA C29H42N7O18P3S + Ferredoxin (reduced form 4:2) | cytosol | - | WP_014231265.1 | -
Indolepyruvate ferredoxin oxidoreductase (phenylpyvurate) | CoA + Phenylpyruvate + Ferredoxin (oxidized form 4:2) <-> CO2 + H+ + Phenylacetyl-CoA + Ferredoxin (reduced form 4:2) | cytosol | - | WP_014231265.1 | -
Chorismate mutase | Chorismate -> Prephenate | cytosol | 5.4.99.5 | WP_014230880.1 or WP_020335942.1 | -
Prephenate dehydrogenase | NAD+ + Prephenate -> 3-(4-Hydroxyphenyl)pyruvate + CO2 + NADH | cytosol | 1.3.1.12 | WP_014230880.1 | -
Prephenate dehydratase | H+ + Prephenate -> CO2 + H2O + Phenylpyruvate | cytosol | 4.2.1.91 | WP_020335942.1 | -

Genes: WP_020334956.1, WP_020335571.1, WP_014233193.1, WP_020334221.1, WP_020335570.1, WP_014230880.1, WP_020335942.1, WP_014232622.1, WP_014233807.1, WP_020333311.1, WP_020335936.1, WP_020334612.1, WP_014233259.1, WP_020334239.1, WP_020335572.1, WP_014231265.1, WP_014232358.1, WP_020335346.1, WP_024372629.1, WP_024372863.1, WP_031334744.1, WP_014231325.1, WP_020333538.1, WP_014233147.1, WP_020333497.1, WP_020335269.1, WP_014232411.1, WP_020335573.1